A KEGG organism pathway
Organism: Adhaeribacter swui (Prokaryotes > Bacteria > Bacteroidota > Adhaeribacter)
Genes are placed on KEGG's reference pathway by orthology. The organism may not use every step.

## Reaction sequence 1
1) Phosphoenolpyruvate + CO2 => Oxaloacetate. Orthophosphate + Oxaloacetate <=> H2O + Phosphoenolpyruvate + CO2 (R00345, EC 4.1.1.31). Catalysed by phosphoenolpyruvate carboxylase: HUW51_21230.
2) Oxaloacetate => (S)-Malate. (S)-Malate + NAD+ <=> Oxaloacetate + NADH + H+ (R00342, EC 1.1.1.37). Catalysed by malate dehydrogenase: mdh (HUW51_06375).

## Reaction sequence 2 (genes listed for only part of it)
1) CO2 + D-Ribulose 1,5-bisphosphate => 3-Phospho-D-glycerate. Reaction R00024. No gene is listed for this step.
2) 3-Phospho-D-glycerate => 3-Phospho-D-glyceroyl phosphate. ATP + 3-Phospho-D-glycerate <=> ADP + 3-Phospho-D-glyceroyl phosphate (R01512, EC 2.7.2.3). Catalysed by phosphoglycerate kinase: HUW51_23300.
3) 3-Phospho-D-glyceroyl phosphate => D-Glyceraldehyde 3-phosphate. D-Glyceraldehyde 3-phosphate + Orthophosphate + NAD+ <=> 3-Phospho-D-glyceroyl phosphate + NADH + H+ (R01061, EC 1.2.1.12). Catalysed by glyceraldehyde 3-phosphate dehydrogenase (phosphorylating): gap (HUW51_01285).
4) D-Glyceraldehyde 3-phosphate <=> Glycerone phosphate (R01015, EC 5.3.1.1). Catalysed by triosephosphate isomerase (TIM): HUW51_04505.
5) D-Glyceraldehyde 3-phosphate + Glycerone phosphate => D-Fructose 1,6-bisphosphate. D-Fructose 1,6-bisphosphate <=> Glycerone phosphate + D-Glyceraldehyde 3-phosphate (R01068, EC 4.1.2.13). Catalysed by fructose-bisphosphate aldolase, class II: fbaA (HUW51_03470).
6) D-Fructose 1,6-bisphosphate => D-Fructose 6-phosphate. Reaction R00762. No gene is listed for this step.
7) D-Fructose 6-phosphate + D-Glyceraldehyde 3-phosphate <=> D-Erythrose 4-phosphate + D-Xylulose 5-phosphate (R01067, EC 2.2.1.1). Catalysed by transketolase: HUW51_13020, HUW51_13030, tkt (HUW51_22435).
8) D-Erythrose 4-phosphate + Glycerone phosphate => Sedoheptulose 1,7-bisphosphate. Sedoheptulose 1,7-bisphosphate <=> Glycerone phosphate + D-Erythrose 4-phosphate (R01829, EC 4.1.2.13). Catalysed by fructose-bisphosphate aldolase, class II: fbaA.
9) From the product of step 7: D-Erythrose 4-phosphate + D-Fructose 6-phosphate => Sedoheptulose 7-phosphate + D-Glyceraldehyde 3-phosphate. Sedoheptulose 7-phosphate + D-Glyceraldehyde 3-phosphate <=> D-Erythrose 4-phosphate + D-Fructose 6-phosphate (R08575, EC 2.2.1.2). Catalysed by transaldolase: fsa (HUW51_16170), tal (HUW51_22425).
10) From the product of step 8: Sedoheptulose 1,7-bisphosphate => Sedoheptulose 7-phosphate. Reaction R01845. No gene is listed for this step.
11) Sedoheptulose 7-phosphate + D-Glyceraldehyde 3-phosphate <=> D-Ribose 5-phosphate + D-Xylulose 5-phosphate (R01641, EC 2.2.1.1). Catalysed by transketolase: HUW51_13020, HUW51_13030, tkt.
12) D-Ribose 5-phosphate <=> D-Ribulose 5-phosphate (R01056, EC 5.3.1.6). Catalysed by ribose 5-phosphate isomerase B: rpiB (HUW51_07635), HUW51_22430.
13) From the product of step 11: D-Xylulose 5-phosphate => D-Ribulose 5-phosphate. D-Ribulose 5-phosphate <=> D-Xylulose 5-phosphate (R01529, EC 5.1.3.1). Catalysed by ribulose-phosphate 3-epimerase: HUW51_20980.
14) D-Ribulose 5-phosphate => D-Ribulose 1,5-bisphosphate. Reaction R01523. No gene is listed for this step.

## Further reactions
  (S)-Malate <=> Pyruvate + CO2. (S)-Malate + NADP+ <=> Pyruvate + CO2 + NADPH + H+ (R00216, EC 1.1.1.40). Catalysed by malate dehydrogenase (oxaloacetate-decarboxylating)(NADP+): HUW51_02820.

The pathway described above: Carbon fixation in photosynthetic organisms - Adhaeribacter swui
KEGG pathway aswu00710
Class: Metabolism > Energy metabolism

## Modules complete in this genome
  CAM (Crassulacean acid metabolism), dark (M00168)
